L-threonine biosynthesis

Organism: Prunus avium
Source: SweetcherryCyc enzyme list, placed on PMN pathways by enzyme name (computationally predicted pathway/genome database)

Steps:
1. L-homoserine + ATP => H+ + O-phospho-L-homoserine + ADP (EC 2.7.1.39; HOMOSERKIN-RXN)
   enzyme: homoserine kinase, encoded by PAV_SC0001800.1_G010.1.MK, PAV_SC0000412.1_G260.1.MK
2. O-phospho-L-homoserine + H2O => phosphate + L-threonine (EC 4.2.3.1; THRESYN-RXN)
   enzyme: threonine synthase, encoded by PAV_SC0000689.1_G500.1.MK, PAV_SC0000129.1_G470.1.MK, PAV_SC0000129.1_G1880.1.BR, PAV_SC0000348.1_G600.1.BR, PAV_SC0000373.1_G160.1.BR

Genes (7): PAV_SC0001800.1_G010.1.MK, HSK, PAV_SC0000689.1_G500.1.MK, PAV_SC0000129.1_G470.1.MK, PAV_SC0000129.1_G1880.1.BR, PAV_SC0000348.1_G600.1.BR, PAV_SC0000373.1_G160.1.BR

Identifier: HOMOSER-THRESYN-PWY
Pathway class: L-threonine Biosynthesis
Part of: superpathway of L-threonine biosynthesis; superpathway of L-isoleucine biosynthesis I; superpathway of L-lysine, L-threonine and L-methionine biosynthesis II
Linked pathways: L-threonine -> L-isoleucine biosynthesis I (from threonine); L-homoserine -> L-homoserine biosynthesis
Evidence in the reference record: experimental

Summary (from the reference record of this pathway):
General Background: The amino-acid L-aspartate is central to the synthesis of several other amino-acids (see superpathway of lysine, threonine and methionine biosynthesis II), amongst those is L-threonine. Although the pathway presented here starts from L-homoserine, the branch point in aspartate metabolism leading to threonine is O-phospho-L-homoserine. The conversion of L-homoserine into L-threonine involves two enzymes: homoserine kinase and threonine synthase. Both of these steps are catalyzed in the chloroplast.
